MapMan bin: Coenzyme metabolism > iron-sulfur cluster assembly machinery > mitochondrial ISC system > export machinery
Species: Oryza sativa ssp. indica
Database: MapMan bin assignment (PLAZA 5.0)
Identifier: 7.11.2.3
Parent bin: Coenzyme metabolism > iron-sulfur cluster assembly machinery > mitochondrial ISC system
Child terms with annotated genes: Coenzyme metabolism > iron-sulfur cluster assembly machinery > mitochondrial ISC system > export machinery > transport protein (ATM) (1); Coenzyme metabolism > iron-sulfur cluster assembly machinery > mitochondrial ISC system > export machinery > sulfhydryl oxidase (ERV1) (1)

Coenzyme metabolism > iron-sulfur cluster assembly machinery > mitochondrial ISC system > export machinery > transport protein (ATM) (1):
OsR498G0611556400.01

Coenzyme metabolism > iron-sulfur cluster assembly machinery > mitochondrial ISC system > export machinery > sulfhydryl oxidase (ERV1) (1):
OsR498G0305429200.01
